# Sulfur metabolism - Morganella morganii
KEGG pathway mmk00920
Organism: Morganella morganii (Prokaryotes > Bacteria > Enterobacteria > Morganella)
Genes are placed on KEGG's reference pathway by orthology. The organism may not use every step.
Class: Metabolism > Energy metabolism

[Cysteine biosynthesis, serine => cysteine (module M00021, complete in this genome)]
(1) L-Serine => O-Acetyl-L-serine. L-Serine + Acetyl-CoA <=> O-Acetyl-L-serine + CoA (R00586, EC 2.3.1.30). Catalysed by serine O-acetyltransferase: MU9_553.
(2) O-Acetyl-L-serine + Hydrogen sulfide => L-Cysteine. O-Acetyl-L-serine + Hydrogen sulfide <=> L-Cysteine + Acetate (R00897, EC 2.5.1.47). Catalysed by cysteine synthase: MU9_3234, MU9_2870.

[Further reactions]
Sulfite <=> Hydrogen sulfide. Hydrogen sulfide + 3 NADP+ + 3 H2O <=> Sulfite + 3 NADPH + 3 H+ (R00858, EC 1.8.1.2). Catalysed by sulfite reductase (NADPH) flavoprotein alpha-component: MU9_967, MU9_3338; sulfite reductase (NADPH) hemoprotein beta-component: MU9_3337.
3'-Phosphoadenylyl sulfate => Adenylyl sulfate. 3'-Phosphoadenylyl sulfate + H2O <=> Adenylyl sulfate + Orthophosphate (R00508, EC 3.1.3.7). Catalysed by 3'(2'), 5'-bisphosphate nucleotidase: MU9_202.
O-Succinyl-L-homoserine + Hydrogen sulfide => Succinate + L-Homocysteine. O-Succinyl-L-homoserine + Hydrogen sulfide <=> L-Homocysteine + Succinate (R01288, EC 2.5.1.48). Catalysed by cystathionine gamma-synthase: MU9_591.
Hydrogen sulfide => Polysulfide. n Hydrogen sulfide + n Quinone <=> Polysulfide + n Hydroquinone (R10152, EC 1.8.5.4). Catalysed by sulfide:quinone oxidoreductase: MU9_962.
Dimethyl sulfoxide => Dimethyl sulfide. Dimethyl sulfide + Menaquinone + H2O <=> Dimethyl sulfoxide + Menaquinol (R09501, EC 1.8.5.3). Catalysed by anaerobic dimethyl sulfoxide reductase subunit A: MU9_401; anaerobic dimethyl sulfoxide reductase subunit B: MU9_400; anaerobic dimethyl sulfoxide reductase subunit C: MU9_399.
Thiosulfate => Sulfite. Thiosulfate + Cyanide ion <=> Sulfite + Thiocyanate (R01931, EC 2.8.1.1). Catalysed by thiosulfate/3-mercaptopyruvate sulfurtransferase: MU9_1444; thiosulfate sulfurtransferase: MU9_352.
Tetrathionate => Thiosulfate. Tetrathionate + 2 e- <=> 2 Thiosulfate (R10150). Catalysed by tetrathionate reductase subunit A: MU9_1746; tetrathionate reductase subunit B: MU9_1744; tetrathionate reductase subunit C: MU9_1745.
L-Homoserine => O-Succinyl-L-homoserine. Succinyl-CoA + L-Homoserine <=> CoA + O-Succinyl-L-homoserine (R01777, EC 2.3.1.46). Catalysed by homoserine O-succinyltransferase/O-acetyltransferase: MU9_717.
Taurine => Sulfite. Taurine + 2-Oxoglutarate + Oxygen <=> Sulfite + Aminoacetaldehyde + Succinate + CO2 (R05320, EC 1.14.11.17). Catalysed by taurine dioxygenase: MU9_3342.

[Other genes on the map]
MU9_1724: Sulfate and thiosulfate binding protein CysP [K02048]
MU9_1725: Sulfate transport system permease protein CysT [K02046]
MU9_1726: Sulfate transport system permease protein CysW [K02047]
MU9_1727: Sulfate and thiosulfate import ATP-binding protein CysA [K02045; EC 7.3.2.3]
MU9_3339: Taurine-binding periplasmic protein TauA [K15551]
MU9_3341: Taurine transport system permease protein TauC [K15552]
MU9_3340: Taurine transport ATP-binding protein TauB [K10831; EC 7.6.2.7]

[Modules complete in this genome]
Cysteine biosynthesis, serine => cysteine (M00021)
